L-histidine degradation into L-glutamate in Quadrisphaera granulorum

Class: Amino-acid degradation. Proteins placed by automatic annotation (unreviewed entries).

Sub-pathway: N-formimidoyl-L-glutamate from L-histidine
Step 1 of 3: histidine ammonia-lyase (EC 4.3.1.3). Genes: BXY45_10718 (A0A316A9X9)
  L-histidine = trans-urocanate + NH4(+) [RHEA:21232]
Step 2 of 3: urocanate hydratase (EC 4.2.1.49). Genes: hutU (BXY45_10715, A0A316AA94)
  4-imidazolone-5-propanoate = trans-urocanate + H2O [RHEA:13101]
Step 3 of 3: imidazolonepropionase (EC 3.5.2.7). Genes: hutI (BXY45_10717, A0A316A9F6)
  4-imidazolone-5-propanoate + H2O = N-formimidoyl-L-glutamate [RHEA:23660]
